Organism: Gloeophyllum trabeum ATCC 11539. Proteins placed by automatic annotation (unreviewed entries).

Sub-pathway: XMP from IMP
Step 1 of 1: IMP dehydrogenase (EC 1.1.1.205). Genes: GLOTRDRAFT_136598 (S7QKR5)
  IMP + NAD(+) + H2O = XMP + NADH + H(+) [RHEA:11708]

Pathway: XMP biosynthesis via de novo pathway (purine metabolism) in Gloeophyllum trabeum ATCC 11539.
